EMBL GEMs Deinococcus apachensis DSM 19763: Tyrosine metabolism
Organism: Deinococcus apachensis DSM 19763
3 reactions and 3 genes.
The model file names no subsystems; reactions are grouped by the subsystem or pathway that their identifiers have in BiGG, VMH, KEGG or MetaCyc, so a group may be only a fragment of its pathway.

1. 5 carboxymethyl 2 hydroxymuconate delta isomerase, EC 5.3.3.10
   5-Carboxymethyl-2-hydroxymuconate -> 5-Carboxy-2-oxohept-3-enedioate  (cytosol)

2. 2-hydroxyhepta-2,4-diene-1,7-dioate isomerase
   2-Hydroxyhepta-2-4-dienedioate <-> 2-Oxohept-3-ene-1,7-dioate  (cytosol)
   Genes: WP_019586242.1

3. 2-oxo-hept-3-ene-1,7-dioate hydratase, EC 4.2.1.-
   H2O + 2-Oxohept-3-ene-1,7-dioate -> 2,4-Dihydroxyhept-2-enedioate  (cytosol)
   Genes: WP_019586251.1 or WP_019588537.1